Methylglyoxal degradation in Luteibacter anthropi

Class: Secondary metabolite metabolism. Proteins placed by automatic annotation (unreviewed entries).

Sub-pathway: (R)-lactate from methylglyoxal
Step 2 of 2: hydroxyacylglutathione hydrolase (EC 3.1.2.6). Genes: gloB (HBF25_06455, A0A7X5U912)
  an S-(2-hydroxyacyl)glutathione + H2O = a 2-hydroxy carboxylate + glutathione + H(+) [RHEA:21864]

Not placed at a step:
Other members. Genes: gloA (HBF25_09485, A0A7X5U9Y0)
